Pathway: RNA degradation - Helicobacter bilis
KEGG pathway hbl03018
Organism: Helicobacter bilis (Prokaryotes > Bacteria > Campylobacterota > Helicobacter)
Projected from a reference pathway through KEGG orthologs, so not all of it need apply to this organism.
Class: Genetic Information Processing > Folding, sorting and degradation

The correct processing, quality control and turnover of cellular RNA molecules are critical to many aspects in the expression of genetic information. In eukaryotes, two major pathways of mRNA decay exist and both pathways are initiated by poly(A) shortening of the mRNA. In the 5' to 3' pathway, this is followed by decapping which then permits the 5' to 3' exonucleolytic degradation of transcripts. In the 3' to 5' pathway, the exosome, a large multisubunit complex, plays a key role. The exosome exists in archaeal cells, too. In bacteria, endoribonuclease E, a key enzyme involved in RNA decay and processing, organizes a protein complex called degradosome. RNase E or R interacts with the phosphate-dependent exoribonuclease polynucleotide phosphorylase, DEAD-box helicases, and additional factors in the RNA-degrading complex.

Genes:
- XJ32_01990: RNA pyrophosphohydrolase [K08311; EC 3.6.1.-]
- eno (XJ32_04860): enolase [K01689; EC 4.2.1.11]
- XJ32_10035: polyribonucleotide nucleotidyltransferase [K00962; EC 2.7.7.8]
- XJ32_02250: hypothetical protein [K12573; EC 3.1.13.1]
- XJ32_00150: transcription termination factor Rho [K03628]
- XJ32_08075: ribonuclease Y [K18682; EC 3.1.-.-]
- XJ32_04140: ribonuclease J [K12574; EC 3.1.-.-]
- dnaK (XJ32_04685): molecular chaperone DnaK [K04043]
- groEL (XJ32_10070): molecular chaperone GroEL [K04077; EC 5.6.1.7]
- XJ32_06275: polyphosphate kinase [K00937; EC 2.7.4.1]
- XJ32_03520: polyphosphate kinase [K22468; EC 2.7.4.34]
